phaeogem Chordaria linearis: S-adenosyl-L-methionine salvage I
Organism: Chordaria linearis
3 reactions and 7 genes.

- S-adenosyl-L-homocysteine + H2O → S-ribosyl-L-homocysteine + adenine in the cytosol. S-Adenosyl-L-homocysteine homocysteinylribohydrolase, encoded by (C_linearis_contig27_6888_1 and C_linearis_contig27_6889_1 and C_linearis_contig27_6892_1) or (C_linearis_contig1_252_1).
- 5-methyltetrahydropteroyl tri-L-glutamate + L-homocysteine → tetrahydropteroyl tri-L-glutamate + L-methionine in the cytosol. 5-methyltetrahydropteroyltri-L-glutamate:L-homocysteine S-methyltransferase, encoded by (C_linearis_contig14_2894_1) or (C_linearis_contig28_7014_1).
- H2O + ATP + L-methionine → S-adenosyl-L-methionine + phosphate + diphosphate in the cytosol. ATP:L-methione S-adenosyltransferase, encoded by C_linearis_contig28_7242_1.

Genes: C_linearis_contig27_6888_1, C_linearis_contig27_6889_1, C_linearis_contig27_6892_1, C_linearis_contig1_252_1, C_linearis_contig14_2894_1, C_linearis_contig28_7014_1, C_linearis_contig28_7242_1